Megavirus courdo11
==================

Carbohydrate-active enzymes of this genome, by CAZy family (locus or protein name [GenBank protein]).
Taxonomy ID: 1128140
Lineage: Viruses; Varidnaviria; Bamfordvirae; Nucleocytoviricota; Megaviricetes; Imitervirales; Orthomivirineae; Mimiviridae; Megamimivirinae; Megavirus; Megavirus chilense
GlycosylTransferases (GT) in 10 proteins

GT2+GT2
  CE11_00575 [AFX92601.1]
GT8
  CE11_00263 (fragment) [AFX92293.1]
  CE11_00264 (fragment) [AFX92294.1]
GT25
  CE11_00332 [AFX92362.1]
GT25+GT10
  CE11_00865 [AFX92891.1]
GT32
  CE11_00554 [AFX92580.1]
  CE11_00555 [AFX92581.1]
GTnc
  CE11_00255 [AFX92285.1]
GTnc+GTnc
  CE11_00295 [AFX92325.1]